Pathway: Glyoxylate and dicarboxylate metabolism - Roseateles depolymerans
KEGG pathway rdp00630
Organism: Roseateles depolymerans (Prokaryotes > Bacteria > Betaproteobacteria > Roseateles)
Genes are placed on KEGG's reference pathway by orthology. The organism may not use every step.
Class: Metabolism > Carbohydrate metabolism

## Glyoxylate cycle (module M00012, complete in this genome)
1) Acetyl-CoA + Oxaloacetate <=> Citrate. Citrate + CoA <=> Acetyl-CoA + H2O + Oxaloacetate (R00351, EC 2.3.3.1). Catalysed by citrate synthase: RD2015_2753.
2) Citrate <=> cis-Aconitate. Citrate <=> cis-Aconitate + H2O (R01325, EC 4.2.1.3). Catalysed by aconitate hydratase 2 / 2-methylisocitrate dehydratase: RD2015_2765; aconitate hydratase A / 2-methylisocitrate dehydratase: RD2015_1831.
3) cis-Aconitate <=> Isocitrate. Isocitrate <=> cis-Aconitate + H2O (R01900, EC 4.2.1.3). Catalysed by aconitate hydratase 2 / 2-methylisocitrate dehydratase: RD2015_2765; aconitate hydratase A / 2-methylisocitrate dehydratase: RD2015_1831.
4) Isocitrate => Glyoxylate. Isocitrate <=> Succinate + Glyoxylate (R00479, EC 4.1.3.1). Catalysed by isocitrate/methylisocitrate lyase: RD2015_3164.
5) Acetyl-CoA + Glyoxylate <=> (S)-Malate. (S)-Malate + CoA <=> Acetyl-CoA + H2O + Glyoxylate (R00472, EC 2.3.3.9). Catalysed by malate synthase: RD2015_4632.
6) (S)-Malate <=> Oxaloacetate. (S)-Malate + NAD+ <=> Oxaloacetate + NADH + H+ (R00342, EC 1.1.1.37). Catalysed by malate dehydrogenase: RD2015_2760.

## Propanoyl-CoA metabolism, propanoyl-CoA => succinyl-CoA (module M00741, partly present)
1) Propanoyl-CoA => (S)-Methylmalonyl-CoA. ATP + Propanoyl-CoA + HCO3- <=> ADP + Orthophosphate + (S)-Methylmalonyl-CoA (R01859, EC 6.4.1.3). Catalysed by propionyl-CoA carboxylase alpha subunit: RD2015_2282; propionyl-CoA carboxylase beta subunit: RD2015_2281; acetyl-CoA/propionyl-CoA/long-chain acyl-CoA carboxylase, biotin carboxylase, biotin carboxyl carrier protein: RD2015_2173.
2) (S)-Methylmalonyl-CoA => (R)-Methylmalonyl-CoA. Reaction R02765. No gene is listed for this step.
3) (R)-Methylmalonyl-CoA <=> Succinyl-CoA (R00833, EC 5.4.99.2). Catalysed by methylmalonyl-CoA mutase: RD2015_2279.

## Further reactions
Acetyl-CoA => Acetoacetyl-CoA. 2 Acetyl-CoA <=> CoA + Acetoacetyl-CoA (R00238, EC 2.3.1.9). Catalysed by acetyl-CoA C-acetyltransferase: RD2015_1346, RD2015_829.
Acetoacetyl-CoA => (R)-3-Hydroxybutanoyl-CoA. (R)-3-Hydroxybutanoyl-CoA + NADP+ <=> Acetoacetyl-CoA + NADPH + H+ (R01977, EC 1.1.1.36). Catalysed by acetoacetyl-CoA reductase: RD2015_1347.
2-Phosphoglycolate => Glycolate. 2-Phosphoglycolate + H2O <=> Glycolate + Orthophosphate (R01334, EC 3.1.3.18). Catalysed by phosphoglycolate phosphatase: RD2015_4003, RD2015_520.
Glycolate + Oxygen <=> Glyoxylate + Hydrogen peroxide (R00475, EC 1.1.3.15). Catalysed by glycolate dehydrogenase FAD-linked subunit: RD2015_356; glycolate dehydrogenase FAD-binding subunit: RD2015_355; glycolate dehydrogenase iron-sulfur subunit: RD2015_354.
Hydrogen peroxide => Oxygen. 2 Hydrogen peroxide <=> Oxygen + 2 H2O (R00009, EC 1.11.1.6). Catalysed by catalase: RD2015_153, RD2015_2074.
Glyoxylate + L-Glutamate => 2-Oxoglutarate + Glycine. Glycine + 2-Oxoglutarate <=> Glyoxylate + L-Glutamate (R00372, EC 2.6.1.-). Catalysed by 2-aminoadipate transaminase: RD2015_409.
Glyoxylate => Glycine. L-Alanine + Glyoxylate <=> Pyruvate + Glycine (R00369, EC 2.6.1.-). Catalysed by 2-aminoadipate transaminase: RD2015_409.
Glycine => L-Serine. 5,10-Methylenetetrahydrofolate + Glycine + H2O <=> Tetrahydrofolate + L-Serine (R00945, EC 2.1.2.1). Catalysed by glycine hydroxymethyltransferase: RD2015_2369.
Hydroxypyruvate => D-Glycerate. D-Glycerate + NAD+ <=> Hydroxypyruvate + NADH + H+ (R01388, EC 1.1.1.81). Catalysed by glyoxylate/hydroxypyruvate/2-ketogluconate reductase: RD2015_3892.
Hydroxypyruvate => D-Glycerate. D-Glycerate + NADP+ <=> Hydroxypyruvate + NADPH + H+ (R01392, EC 1.1.1.79, 1.1.1.81). Catalysed by glyoxylate/hydroxypyruvate/2-ketogluconate reductase: RD2015_3892.
Glycine => Ammonia. Glycine + Tetrahydrofolate + NAD+ <=> 5,10-Methylenetetrahydrofolate + Ammonia + CO2 + NADH + H+ (R01221, EC 1.4.1.27). Catalysed by glycine cleavage system P protein (glycine dehydrogenase): RD2015_2966; dihydrolipoyl dehydrogenase: RD2015_1337, RD2015_1475; glycine cleavage system T protein (aminomethyltransferase): RD2015_2964; glycine cleavage system H protein: RD2015_2965.
Formate <=> CO2. Formate + NAD+ <=> H+ + CO2 + NADH (R00519, EC 1.17.1.9). Catalysed by formate dehydrogenase major subunit: RD2015_3456, RD2015_3457; formate dehydrogenase iron-sulfur subunit: RD2015_3455; formate dehydrogenase subunit gamma: RD2015_3454.
Glycolate <=> Glyoxylate. Glycolate + NADP+ <=> Glyoxylate + NADPH + H+ (R00465, EC 1.1.1.79). Catalysed by glyoxylate/hydroxypyruvate/2-ketogluconate reductase: RD2015_3892.
Glycolate => Glyoxylate. Glycolate + Acceptor <=> Glyoxylate + Reduced acceptor (R00476, EC 1.1.99.14). Catalysed by glycolate dehydrogenase FAD-linked subunit: RD2015_356; glycolate dehydrogenase FAD-binding subunit: RD2015_355; glycolate dehydrogenase iron-sulfur subunit: RD2015_354.
D-Glycerate <=> 2-Hydroxy-3-oxopropanoate. D-Glycerate + NAD+ <=> 2-Hydroxy-3-oxopropanoate + NADH + H+ (R01745, EC 1.1.1.60). Catalysed by 2-hydroxy-3-oxopropionate reductase: RD2015_3968.
D-Glycerate <=> 2-Hydroxy-3-oxopropanoate. D-Glycerate + NADP+ <=> 2-Hydroxy-3-oxopropanoate + NADPH + H+ (R01747, EC 1.1.1.60). Catalysed by 2-hydroxy-3-oxopropionate reductase: RD2015_3968.
D-Glycerate => 2-Phospho-D-glycerate. D-Glycerate + ATP <=> 2-Phospho-D-glycerate + ADP (R08572, EC 2.7.1.165). Catalysed by glycerate 2-kinase: RD2015_3967.
Acetate => Acetyl-CoA. ATP + Acetate + CoA <=> AMP + Diphosphate + Acetyl-CoA (R00235, EC 6.2.1.1). Catalysed by acetyl-CoA synthetase: RD2015_1620, RD2015_1980.
4-Hydroxy-2-oxoglutarate <=> Pyruvate + Glyoxylate (R00470, EC 4.1.3.42). Catalysed by 2-dehydro-3-deoxyphosphogluconate aldolase / (4S)-4-hydroxy-2-oxoglutarate aldolase: RD2015_2383.
N-Formylderivatives => Formate. N-Formyl-L-glutamate + H2O <=> Formate + L-Glutamate (R00525, EC 3.5.1.68). Catalysed by N-formylglutamate deformylase: RD2015_3812.
N-Formylderivatives => Formate. 10-Formyltetrahydrofolate + H2O <=> Formate + Tetrahydrofolate (R00944, EC 3.5.1.10). Catalysed by formyltetrahydrofolate deformylase: RD2015_1676.
N-Formylderivatives => Formate. L-Formylkynurenine + H2O <=> Formate + L-Kynurenine (R01959, EC 3.5.1.9). Catalysed by arylformamidase: RD2015_3677.
meso-Tartaric acid <=> 2-Hydroxy-3-oxosuccinate. meso-Tartaric acid + NAD+ <=> 2-Hydroxy-3-oxosuccinate + NADH + H+ (R02545, EC 1.1.1.93). Catalysed by tartrate dehydrogenase/decarboxylase / D-malate dehydrogenase: RD2015_42.
(R,R)-Tartaric acid <=> 2-Hydroxy-3-oxosuccinate. (R,R)-Tartaric acid + NAD+ <=> 2-Hydroxy-3-oxosuccinate + NADH + H+ (R06180, EC 1.1.1.93). Catalysed by tartrate dehydrogenase/decarboxylase / D-malate dehydrogenase: RD2015_42.

## Modules complete in this genome
Glyoxylate cycle (M00012)
Glycine cleavage system (M00621)
